Organism: Caldisphaera lagunensis DSM 15908, genome GCF_000317795.1 (Crenarchaeota); 8 of 14 orthologous groups of one pathway present.

- GlnS, Glutamyl-tRNA synthetase (COG0008; EC 6.1.1.17): CALAG_RS01360 (WP_015231958.1, 567 aa)
- HemA, Glutamyl-tRNA reductase (COG0373; EC 1.2.1.70): CALAG_RS01800 (WP_015232042.1, 397 aa)
- HemL, Glutamate-1-semialdehyde aminotransferase (COG0001; EC 5.4.3.8): CALAG_RS05640 (WP_015232774.1, 420 aa)
- HemB, Delta-aminolevulinic acid dehydratase (porphobilinogen synthase) (COG0113; EC 4.2.1.24): CALAG_RS01795 (WP_015232041.1, 338 aa)
- HemC, Porphobilinogen deaminase (COG0181; EC 2.5.1.61): CALAG_RS05635 (WP_015232773.1, 299 aa)
- HemD, Uroporphyrinogen-III synthase (COG1587; EC 4.2.1.75): CALAG_RS05625 (WP_015232771.1, 244 aa)
- HemN, Coproporphyrinogen III oxidase, SAM-dependent (COG0635; EC 1.3.98.3): CALAG_RS03775 (WP_015232415.1, 405 aa)
- CysG2, Siroheme synthase (precorrin-2 oxidase/ferrochelatase domain) (COG1648; EC 1.3.1.76): CALAG_RS00280 (WP_015231748.1, 224 aa)
Not found in this genome: HemE (COG0407), HemF (COG0408), FldA (COG0716), HemY (COG1232), HemJ (COG1981), HemH (COG0276)

Pathway or system: Heme biosynthesis.
